IMP biosynthesis via de novo pathway in Algoriphagus chordae

Class: Purine metabolism. Proteins placed by automatic annotation (unreviewed entries).

Sub-pathway: IMP from 5-formamido-1-(5-phospho-D-ribosyl)imidazole-4-carboxamide
Step 1 of 1: IMP cyclohydrolase (EC 3.5.4.10); phosphoribosylaminoimidazolecarboxamide formyltransferase (EC 2.1.2.3). Genes: purH (LV85_02288, A0A2W7QSW7)
  IMP + H2O = 5-formamido-1-(5-phospho-D-ribosyl)imidazole-4-carboxamide [RHEA:18445]
  (6R)-10-formyltetrahydrofolate + 5-amino-1-(5-phospho-beta-D-ribosyl)imidazole-4-carboxamide = 5-formamido-1-(5-phospho-D-ribosyl)imidazole-4-carboxamide + (6S)-5,6,7,8-tetrahydrofolate [RHEA:22192]

Sub-pathway: N(1)-(5-phospho-D-ribosyl)glycinamide from 5-phospho-alpha-D-ribose 1-diphosphate
Step 2 of 2: phosphoribosylamine--glycine ligase (EC 6.3.4.13). Genes: purD (LV85_00462, A0A2W7RLW9)
  5-phospho-beta-D-ribosylamine + glycine + ATP = N(1)-(5-phospho-beta-D-ribosyl)glycinamide + ADP + phosphate + H(+) [RHEA:17453]

Sub-pathway: N(2)-formyl-N(1)-(5-phospho-D-ribosyl)glycinamide from N(1)-(5-phospho-D-ribosyl)glycinamide (10-formyl THF route)
Step 1 of 1: phosphoribosylglycinamide formyltransferase 1 (EC 2.1.2.2). Genes: purN (LV85_02269, A0A2W7RKW9)
  N(1)-(5-phospho-beta-D-ribosyl)glycinamide + (6R)-10-formyltetrahydrofolate = N(2)-formyl-N(1)-(5-phospho-beta-D-ribosyl)glycinamide + (6S)-5,6,7,8-tetrahydrofolate + H(+) [RHEA:15053]

Sub-pathway: 5-amino-1-(5-phospho-D-ribosyl)imidazole from N(2)-formyl-N(1)-(5-phospho-D-ribosyl)glycinamide
Step 1 of 2: phosphoribosylformylglycinamidine synthase (EC 6.3.5.3). Genes: purL (LV85_03250, A0A2W7R4R9)
  N(2)-formyl-N(1)-(5-phospho-beta-D-ribosyl)glycinamide + L-glutamine + ATP + H2O = 2-formamido-N(1)-(5-O-phospho-beta-D-ribosyl)acetamidine + L-glutamate + ADP + phosphate + H(+) [RHEA:17129]
Step 2 of 2: phosphoribosylformylglycinamidine cyclo-ligase (EC 6.3.3.1). Genes: LV85_01618 (A0A2W7SRF8)
  2-formamido-N(1)-(5-O-phospho-beta-D-ribosyl)acetamidine + ATP = 5-amino-1-(5-phospho-beta-D-ribosyl)imidazole + ADP + phosphate + H(+) [RHEA:23032]

Sub-pathway: 5-amino-1-(5-phospho-D-ribosyl)imidazole-4-carboxylate from 5-amino-1-(5-phospho-D-ribosyl)imidazole (N5-CAIR route)
Step 1 of 2: 5-(carboxyamino)imidazole ribonucleotide synthase (EC 6.3.4.18). Genes: purK (LV85_02997, A0A2W7QNM1)
  5-amino-1-(5-phospho-beta-D-ribosyl)imidazole + hydrogencarbonate + ATP = 5-carboxyamino-1-(5-phospho-D-ribosyl)imidazole + ADP + phosphate + 2 H(+) [RHEA:19317]
Step 2 of 2: 5-(carboxyamino)imidazole ribonucleotide mutase (EC 5.4.99.18). Genes: purE (LV85_02998, A0A2W7RGS7)
  5-carboxyamino-1-(5-phospho-D-ribosyl)imidazole + H(+) = 5-amino-1-(5-phospho-D-ribosyl)imidazole-4-carboxylate [RHEA:13193]

Sub-pathway: 5-amino-1-(5-phospho-D-ribosyl)imidazole-4-carboxamide from 5-amino-1-(5-phospho-D-ribosyl)imidazole-4-carboxylate
Step 1 of 2: phosphoribosylaminoimidazolesuccinocarboxamide synthase (EC 6.3.2.6). Genes: purC (LV85_03032, A0A2W7QNB4)
  5-amino-1-(5-phospho-D-ribosyl)imidazole-4-carboxylate + L-aspartate + ATP = (2S)-2-[5-amino-1-(5-phospho-beta-D-ribosyl)imidazole-4-carboxamido]succinate + ADP + phosphate + 2 H(+) [RHEA:22628]
Step 2 of 2: adenylosuccinate lyase (EC 4.3.2.2). Genes: LV85_00773 (A0A2W7R3Z1)
  N(6)-(1,2-dicarboxyethyl)-AMP = fumarate + AMP [RHEA:16853]
  (2S)-2-[5-amino-1-(5-phospho-beta-D-ribosyl)imidazole-4-carboxamido]succinate = 5-amino-1-(5-phospho-beta-D-ribosyl)imidazole-4-carboxamide + fumarate [RHEA:23920]

Sub-pathway: formate from 10-formyl-5,6,7,8-tetrahydrofolate
Step 1 of 1: formyltetrahydrofolate deformylase (EC 3.5.1.10). Genes: purU (LV85_02902, A0A2W7R6S0)
  (6R)-10-formyltetrahydrofolate + H2O = (6S)-5,6,7,8-tetrahydrofolate + formate + H(+) [RHEA:19833]
